Nicotinate and nicotinamide metabolism - Bifidobacterium choerinum
KEGG pathway bcho00760
Organism: Bifidobacterium choerinum (Prokaryotes > Bacteria > Actinomycetota > Bifidobacterium)
Derived from the reference map by orthology, which does not show that the pathway is active here.
Class: Metabolism > Metabolism of cofactors and vitamins

[Reactions]
Nicotinate D-ribonucleotide <=> Deamino-NAD+. ATP + Nicotinate D-ribonucleotide <=> Diphosphate + Deamino-NAD+ (R03005, EC 2.7.7.18). Catalysed by nicotinate-nucleotide adenylyltransferase: BcFMB_06075.
Deamino-NAD+ => NAD+. ATP + Deamino-NAD+ + L-Glutamine + H2O <=> AMP + Diphosphate + NAD+ + L-Glutamate (R00257, EC 6.3.5.1). Catalysed by NAD+ synthase (glutamine-hydrolysing): BcFMB_08395.
Nicotinate D-ribonucleotide <=> Nicotinate. Nicotinate D-ribonucleotide + Diphosphate + ADP + Orthophosphate <=> Nicotinate + 5-Phospho-alpha-D-ribose 1-diphosphate + ATP + H2O + H+ (R01724, EC 6.3.4.21). Catalysed by nicotinate phosphoribosyltransferase: BcFMB_03750.
Deamino-NAD+ => Nicotinate D-ribonucleotide. Deamino-NAD+ + H2O <=> AMP + Nicotinate D-ribonucleotide (R03004, EC 3.6.1.22). Catalysed by NAD+ diphosphatase: BcFMB_00985.
Nicotinamide => Nicotinate. Nicotinamide + H2O <=> Nicotinate + Ammonia (R01268, EC 3.5.1.19). Catalysed by nicotinamidase/pyrazinamidase: BcFMB_08660.
NAD+ => Nicotinamide D-ribonucleotide. NAD+ + H2O <=> AMP + Nicotinamide D-ribonucleotide (R00103, EC 3.6.1.22). Catalysed by NAD+ diphosphatase: BcFMB_00985.
Nicotinamide D-ribonucleotide <=> NAD+. ATP + Nicotinamide D-ribonucleotide <=> Diphosphate + NAD+ (R00137, EC 2.7.7.18). Catalysed by nicotinate-nucleotide adenylyltransferase: BcFMB_06075.
NAD+ => Nicotinamide. NAD+ + Histone N6-acetyl-L-lysine + H2O <=> Nicotinamide + Histone-L-lysine + O-Acetyl-ADP-ribose + H+ (R10633, EC 2.3.1.286). Catalysed by NAD-dependent protein deacetylase/lipoamidase: BcFMB_02200.
NAD+ => Nicotinamide. NAD+ + Protein N6-acetyl-L-lysine + H2O <=> Nicotinamide + Protein lysine + O-Acetyl-ADP-ribose + H+ (R10634, EC 2.3.1.286). Catalysed by NAD-dependent protein deacetylase/lipoamidase: BcFMB_02200.
NAD+ <=> NADP+. NADPH + NAD+ + H+ <=> NADP+ + NADH + H+ (R13176, EC 7.1.1.1). Catalysed by proton-translocating NAD(P)+ transhydrogenase subunit alpha: BcFMB_06815, BcFMB_06820; proton-translocating NAD(P)+ transhydrogenase subunit beta: BcFMB_06825.
Nicotinamide D-ribonucleotide => Nicotinate D-ribonucleotide. Nicotinamide D-ribonucleotide + H2O <=> Nicotinate D-ribonucleotide + Ammonia (R02322, EC 3.5.1.42). Catalysed by nicotinamide-nucleotide amidase: BcFMB_08580.
